A KEGG organism pathway
Organism: Fuscovulum ytuae (Prokaryotes > Bacteria > Alphaproteobacteria > Fuscovulum)
The steps and any description are KEGG's general ones. This genome's genes are matched to them by orthology.
Only part of this genome's gene assignments is listed here.

Reactions
- Urea => CO2. Urea + H2O <=> CO2 + 2 Ammonia (R00131, EC 3.5.1.5). Catalysed by urease subunit alpha: ureC (QF092_06825); urease subunit beta: QF092_06845; urease subunit gamma: QF092_06855.
- Urea-1-carboxylate => CO2. Urea-1-carboxylate + H2O <=> 2 CO2 + 2 Ammonia (R00005, EC 3.5.1.54). Catalysed by allophanate hydrolase: QF092_01475.
- Urea => HCO3-. Urea + 2 H2O <=> HCO3- + 2 Ammonia (R13420, EC 3.5.1.5). Catalysed by urease subunit alpha: ureC; urease subunit beta: QF092_06845; urease subunit gamma: QF092_06855.
- Hydroxyatrazine => N-Isopropylammelide. Hydroxyatrazine + H2O <=> N-Isopropylammelide + Ethylamine (R05559, EC 3.5.4.43). Catalysed by hydroxydechloroatrazine ethylaminohydrolase: QF092_00485.
- 2-Chloro-4-hydroxy-6-amino-1,3,5-triazine => Ammelide. 2-Chloro-4-hydroxy-6-amino-1,3,5-triazine + H2O <=> Ammelide + Hydrochloric acid (R06966, EC 3.5.4.43). Catalysed by hydroxydechloroatrazine ethylaminohydrolase: QF092_00485.

The pathway described above: Atrazine degradation - Fuscovulum ytuae
KEGG pathway fyt00791
Class: Metabolism > Xenobiotics biodegradation and metabolism
